Glutamine biosynthesis in Methylobacterium nodulans ORS 2060

Genome GCF_000022085.1 (Alphaproteobacteria); 6 of 6 orthologous groups present.

- GdhA, Glutamate dehydrogenase (COG0334; EC 1.4.1.2;EC 1.4.1.4): MNOD_RS04330 (WP_015927619.1, 418 aa)
- GlnA, Glutamine synthetase (COG0174; EC 6.3.1.2): MNOD_RS16000 (WP_015929965.1, 475 aa), MNOD_RS21235 (WP_015931013.1, 346 aa), MNOD_RS35075 (WP_015933705.1, 470 aa), MNOD_RS37225 (WP_015934113.1, 478 aa)
- GltB1, Glutamate synthase domain 1 (COG0067; EC 1.4.1.13): MNOD_RS05650 (WP_015927874.1, 1563 aa)
- GltB2, Glutamate synthase domain 2 (COG0069; EC 1.4.1.13): MNOD_RS05650 (WP_015927874.1, 1563 aa)
- GltB3, Glutamate synthase domain 3 (COG0070; EC 1.4.1.13): MNOD_RS05650 (WP_015927874.1, 1563 aa)
- GltD, NADPH-dependent glutamate synthase small chain (COG0493; EC 1.4.1.13): MNOD_RS05660 (WP_015927876.1, 477 aa), MNOD_RS16060 (WP_015929977.1, 680 aa), MNOD_RS39500 (WP_012631204.1, 686 aa)
